Pathway: Bacterial secretion system - Thermodesulfovibrio obliviosus
KEGG pathway tob03070
Organism: Thermodesulfovibrio obliviosus (Prokaryotes > Bacteria > Nitrospirota > Thermodesulfovibrio)
Projected from a reference pathway through KEGG orthologs, so not all of it need apply to this organism.
Only part of this genome's gene assignments is listed here.
Class: Environmental Information Processing > Membrane transport

## Genes
- secA (V4D31_04485): preprotein translocase subunit SecA [K03070; EC 7.4.2.8]
- secE (V4D31_07335): preprotein translocase subunit SecE [K03073]
- secF (V4D31_00945): preprotein translocase subunit SecF [K03074]
- secG (V4D31_05025): preprotein translocase subunit SecG [K03075]
- secY (V4D31_08230): preprotein translocase subunit SecY [K03076]
- ffh (V4D31_09045): signal recognition particle subunit SRP54 [K03106; EC 3.6.5.4]
- ftsY (V4D31_02125): fused signal recognition particle receptor [K03110]
- V4D31_00585: twin-arginine translocase TatA/TatE family subunit [K03116]
- tatC (V4D31_03620): sec-independent protein translocase protein TatC [K03118]
- yajC (V4D31_00935): preprotein translocase subunit YajC [K03210]
- yidC (V4D31_03495): YidC/Oxa1 family membrane protein insertase [K03217]
